# Vibrio cholerae O1 AAS91

Carbohydrate-active enzymes of this genome, by CAZy family (locus or protein name [GenBank protein]).
Taxonomy ID: 127906
Lineage: cellular organisms; Bacteria; Pseudomonadati; Pseudomonadota; Gammaproteobacteria; Vibrionales; Vibrionaceae; Vibrio; Vibrio cholerae
Glycoside Hydrolases (GH) in 38 proteins; GlycosylTransferases (GT) in 23 proteins; Polysaccharide Lyases (PL) in 1 proteins; Carbohydrate Esterases (CE) in 4 proteins; Auxiliary Activitys (AA) in 2 proteins; Carbohydrate-Binding Modules (CBM) in 17 proteins

GH1 (1): FKV26_05325 [QHQ90006.1]
GH2 (1): FKV26_09140 [QHQ90734.1]
GH3 (1): FKV26_01080 (NagZ) [QHQ89189.1]
GH4 (1): FKV26_03980 [QHQ89745.1]
GH9 (1): FKV26_00700 [QHQ89115.1]
GH13 (3): FKV26_02165 (TreC) [QHQ89394.1]; FKV26_15925 [QHQ91995.1]; FKV26_19280 [QHQ92582.1]
GH18 (1): FKV26_16770 [QHQ92158.1]
GH18+CBM5 (2): FKV26_02960 [QHQ89545.1]; FKV26_14385 [QHQ91701.1]
GH19+CBM5 (1): FKV26_01450 [QHQ89258.1]
GH20 (2): FKV26_00690 [QHQ89113.1]; FKV26_08600 [QHQ90628.1]
GH23 (3): FKV26_01115 (SltY) [QHQ89196.1]; FKV26_00005 (MltC) [QHQ91564.1]; FKV26_01965 (MltF) [QHQ89355.1]
GH23+CBM50+CBM50+CBM50 (1): FKV26_08690 [QHQ90645.1]
GH24 (1): FKV26_19050 [QHQ92540.1]
GH32 (1): FKV26_16950 [QHQ92193.1]
GH36 (1): FKV26_05985 [QHQ90134.1]
GH73 (1): FKV26_08475 (FlgJ) [QHQ90603.1]
GH77 (1): FKV26_14450 (MalQ) [QHQ91714.1]
GH94 (1): FKV26_00685 [QHQ89112.1]
GH102 (1): FKV26_09045 (MltA) [QHQ90715.1]
GH103 (1): FKV26_07010 [QHQ90334.1]
GH108 (2): FKV26_15710 [QHQ91957.1]; FKV26_07700 [QHQ90468.1]
GH186 (1): FKV26_04000 [QHQ89748.1]
GHnc (4): FKV26_04660 [QHQ89875.1]; FKV26_19270 [QHQ92580.1]; FKV26_07305 (MltG) [QHQ90393.1]; FKV26_02345 [QHQ89427.1]
GT1 (1): FKV26_09870 [QHQ90873.1]
GT2 (2): FKV26_03995 (MdoH) [QHQ89747.1]; FKV26_12100 [QHQ91265.1]
GT4 (3): FKV26_02215 [QHQ89401.1]; FKV26_02240 [QHQ89406.1]; FKV26_11940 [QHQ91236.1]
GT4+CE4 (1): FKV26_12030 [QHQ91251.1]
GT5 (1): FKV26_06165 (GlgA) [QHQ90170.1]
GT9 (3): FKV26_12045 (WaaF) [QHQ91254.1]; FKV26_12105 [QHQ91266.1]; FKV26_12095 [QHQ91264.1]
GT19 (1): FKV26_08735 [QHQ90654.1]
GT26 (1): FKV26_02250 [QHQ89408.1]
GT28 (1): FKV26_09450 (MurG) [QHQ90793.1]
GT30 (1): FKV26_12060 [QHQ91257.1]
GT32 (1): FKV26_12055 [QHQ91256.1]
GT35 (1): FKV26_14455 [QHQ91715.1]
GT51 (2): FKV26_10635 [QHQ91014.1]; FKV26_00635 (MrcB) [QHQ89102.1]
GT119 (2): FKV26_09455 (FtsW) [QHQ90794.1]; FKV26_02350 (MrdB) [QHQ89428.1]
GT121 (1): FKV26_12040 [QHQ91253.1]
GTnc (1): FKV26_12050 (fragment) [QHQ91255.1]
PLnc (1): FKV26_02260 [QHQ89410.1]
CE4+CBM12+CBM12 (1): FKV26_03960 (CoD) [QHQ89741.1]
CE9 (1): FKV26_02570 (NagA) [QHQ89471.1]
CE11 (1): FKV26_09425 (LpxC) [QHQ90788.1]
AA10+CBM5 (1): FKV26_19765 [QHQ92676.1]
AA10+CBM73 (1): FKV26_16140 (GbpA) [QHQ92036.1]
CBM5+CBM73+GH18 (1): FKV26_06995 [QHQ90331.1]
CBM5+GH18 (1): FKV26_17150 [QHQ92233.1]
CBM41+CBM41+CBM48+GH13 (1): FKV26_10930 (PulA) [QHQ91072.1]
CBM48+GH13 (2): FKV26_14445 (GlgB) [QHQ91713.1]; FKV26_14935 (GlgX) [QHQ91805.1]
CBM50 (3): FKV26_00290 (NlpD) [QHQ89042.1]; FKV26_12905 [QHQ91400.1]; FKV26_14145 [QHQ91655.1]